# Tryptophan metabolism - Candidatus Ecksteinia adelgidicola
KEGG pathway eag00380
Organism: Candidatus Ecksteinia adelgidicola (Prokaryotes > Bacteria > other Gammaproteobacteria > unclassified Gammaproteobacteria)
The steps and any description are KEGG's general ones. This genome's genes are matched to them by orthology.
Only part of this genome's gene assignments is listed here.
Class: Metabolism > Amino acid metabolism

Reactions:
- 2-Oxoadipate => Glutaryl-CoA. 2-Oxoadipate + CoA + NAD+ <=> Glutaryl-CoA + CO2 + NADH + H+ (R01933, EC 1.2.1.-). Catalysed by dihydrolipoyl dehydrogenase: lpdA (F7X37_00477).
